Organism: Panicum hallii
Source: MapMan bin assignment (PLAZA 5.0)

Genes assigned to this bin (1):
- Pahal.9G536700

MapMan bin: Protein translocation > chloroplast > outer envelope TOC translocation system > receptor GTPase (Toc33/Toc34)
Identifier: 23.1.2.3
Parent bin: Protein translocation > chloroplast > outer envelope TOC translocation system
